A KEGG organism pathway
Organism: Acetobacter orientalis (Prokaryotes > Bacteria > Alphaproteobacteria > Acetobacter)
Derived from the reference map by orthology, which does not show that the pathway is active here.

## Reactions
* Oxaloacetate + Propanoyl-CoA <=> 2-Methylcitrate. 2-Methylcitrate + CoA <=> Propanoyl-CoA + Oxaloacetate + H2O (R00931, EC 2.3.3.5). Catalysed by 2-methylcitrate synthase: AcetOri_orf00627.
* 2-Methylcitrate => (Z)-But-2-ene-1,2,3-tricarboxylate. 2-Methylcitrate <=> (Z)-But-2-ene-1,2,3-tricarboxylate + H2O (R04424, EC 4.2.1.79). Catalysed by 2-methylcitrate dehydratase: AcetOri_orf00629.
* (Z)-But-2-ene-1,2,3-tricarboxylate <=> (2S,3R)-3-Hydroxybutane-1,2,3-tricarboxylate. (2S,3R)-3-Hydroxybutane-1,2,3-tricarboxylate <=> (Z)-But-2-ene-1,2,3-tricarboxylate + H2O (R04425, EC 4.2.1.99). Catalysed by aconitate hydratase A / 2-methylisocitrate dehydratase: AcetOri_orf02704.
* (2S,3R)-3-Hydroxybutane-1,2,3-tricarboxylate <=> Succinate. (2S,3R)-3-Hydroxybutane-1,2,3-tricarboxylate <=> Pyruvate + Succinate (R00409, EC 4.1.3.30). Catalysed by methylisocitrate lyase: AcetOri_orf00625.
* Propanoyl-CoA <=> Propionyladenylate. Propionyladenylate + CoA <=> AMP + Propanoyl-CoA (R00926, EC 6.2.1.1, 6.2.1.17). Catalysed by acetyl-CoA synthetase: AcetOri_orf00623, AcetOri_orf01630; propionyl-CoA synthetase: AcetOri_orf00644.
* Propionyladenylate <=> Propanoate. ATP + Propanoate <=> Diphosphate + Propionyladenylate (R01354, EC 6.2.1.1, 6.2.1.17). Catalysed by acetyl-CoA synthetase: AcetOri_orf00623, AcetOri_orf01630; propionyl-CoA synthetase: AcetOri_orf00644.
* Propanoyl phosphate <=> Propanoyl-CoA. Propanoyl-CoA + Orthophosphate <=> Propanoyl phosphate + CoA (R00921, EC 2.3.1.8). Catalysed by phosphate acetyltransferase: AcetOri_orf03706.
* Enzyme N6-(dihydrolipoyl)lysine => Enzyme N6-(lipoyl)lysine. Enzyme N6-(dihydrolipoyl)lysine + NAD+ <=> Enzyme N6-(lipoyl)lysine + NADH + H+ (R07618, EC 1.8.1.4). Catalysed by dihydrolipoyl dehydrogenase: AcetOri_orf00445, AcetOri_orf01494.
* Propanoate <=> Propanoyl phosphate. ATP + Propanoate <=> ADP + Propanoyl phosphate (R01353, EC 2.7.2.1). Catalysed by acetate kinase: AcetOri_orf03707.
* Propenoyl-CoA => Propanoyl-CoA. Propanoyl-CoA + NADP+ <=> Propenoyl-CoA + NADPH + H+ (R00919, EC 1.3.1.-). Catalysed by acrylyl-CoA reductase (NADPH): AcetOri_orf03436.
* 3-Oxopropanoate <=> beta-Alanine. L-Alanine + 3-Oxopropanoate <=> Pyruvate + beta-Alanine (R00907, EC 2.6.1.18). Catalysed by beta-alanine--pyruvate transaminase: AcetOri_orf04228.
* beta-Alanine <=> 3-Oxopropanoate. beta-Alanine + 2-Oxoglutarate <=> 3-Oxopropanoate + L-Glutamate (R00908, EC 2.6.1.19). Catalysed by 4-aminobutyrate aminotransferase / (S)-3-amino-2-methylpropionate transaminase / 5-aminovalerate transaminase: AcetOri_orf02127.
* Acetyl-CoA => Malonyl-CoA. ATP + Acetyl-CoA + HCO3- <=> ADP + Orthophosphate + Malonyl-CoA (R00742, EC 6.4.1.2). Catalysed by acetyl-CoA carboxylase, biotin carboxylase subunit: AcetOri_orf02725; acetyl-CoA carboxylase carboxyl transferase subunit alpha: AcetOri_orf01440; acetyl-CoA carboxylase carboxyl transferase subunit beta: AcetOri_orf02913; acetyl-CoA carboxylase biotin carboxyl carrier protein: AcetOri_orf02724.

This pathway is Propanoate metabolism - Acetobacter orientalis.
KEGG pathway aot00640
Class: Metabolism > Carbohydrate metabolism

## Modules complete in this genome
* Methylcitrate cycle (M00982)
